S-adenosylmethioninamine biosynthesis in [Anoxybacillus] calidus

Class: Amine and polyamine biosynthesis. Proteins placed by automatic annotation (unreviewed entries).

Sub-pathway: S-adenosylmethioninamine from S-adenosyl-L-methionine
Step 1 of 1: adenosylmethionine decarboxylase (EC 4.1.1.50). Genes: speH (HNQ85_001985, A0A7V9Z0J2)
  S-adenosyl-L-methionine + H(+) = S-adenosyl 3-(methylsulfanyl)propylamine + CO2 [RHEA:15981]
